MapMan bin: Nucleotide metabolism > purines > salvage pathway > hypoxanthine/guanine phosphoribosyltransferase
Species: Lactuca sativa
Database: MapMan bin assignment (PLAZA 5.0)
Identifier: 6.1.3.2
Parent bin: Nucleotide metabolism > purines > salvage pathway

Genes assigned to this bin (1):
- Lsat_1_v5_gn_9_42421
